SGK2: predicted functional interactions
Reactome functional interaction network. Organism: Homo sapiens.

SGK2 has a predicted functional interaction (classifier score) with AKT1 (0.94), AKT2 (0.96), AKT3 (0.96), PKN3 (0.89), PRKAA2 (0.88), RPS6KA5 (0.91), SGK3 (0.96).